L-homocysteine biosynthesis in Candidatus Thermokryptus mobilis

Class: Amino-acid biosynthesis. Proteins placed by automatic annotation (unreviewed entries).

Sub-pathway: L-homocysteine from S-adenosyl-L-homocysteine
Step 1 of 1: adenosylhomocysteinase (EC 3.13.2.1). Genes: ahcY (JGI1_00534, A0A0S4MVP3)
  S-adenosyl-L-homocysteine + H2O = L-homocysteine + adenosine [RHEA:21708]
